MapMan bin: Photosynthesis > calvin cycle > ribulose-1,5-bisphosphat carboxylase/oxygenase (RuBisCo) activity > RuBisCo assembly > assembly factor (RAF1)
Species: Lotus japonicus
Database: MapMan bin assignment (MapMan store resource 543)
Identifier: 1.2.1.2.5
Parent bin: Photosynthesis > calvin cycle > ribulose-1,5-bisphosphat carboxylase/oxygenase (RuBisCo) activity > RuBisCo assembly

Genes assigned to this bin (1):
- lotjagi5g1v0206900
